Cell wall organisation > pectin > rhamnogalacturonan II > biosynthesis > 2-keto-3-deoxymanno-octulosonic acid (KDO) biosynthesis > D-arabinose-5-phosphate isomerase
Chara braunii, MapMan bin assignment (PLAZA 5.0)

Identifier: 21.3.3.1.2.1
Parent bin: Cell wall organisation > pectin > rhamnogalacturonan II > biosynthesis > 2-keto-3-deoxymanno-octulosonic acid (KDO) biosynthesis

Genes assigned to this bin (1):
- CBR_g20340
